Mismatch repair - Actinokineospora auranticolor
KEGG pathway aaur03430
Organism: Actinokineospora auranticolor (Prokaryotes > Bacteria > Actinomycetota > Actinokineospora)
The steps and any description are KEGG's general ones. This genome's genes are matched to them by orthology.
Only part of this genome's gene assignments is listed here.
Class: Genetic Information Processing > Replication and repair

Genes:
- ligA (V5P93_001686): DNA ligase (NAD+) [K01972; EC 6.5.1.2]
- ligA (V5P93_004589): DNA ligase (NAD+) [K01972; EC 6.5.1.2]
- dnaE (V5P93_002980): DNA polymerase III subunit alpha [K02337; EC 2.7.7.7]
- dnaE (V5P93_005410): DNA polymerase III subunit alpha [K02337; EC 2.7.7.7]
- dnaN (V5P93_000002): DNA polymerase III subunit beta [K02338; EC 2.7.7.7]
- dnaN (V5P93_000305): DNA polymerase III subunit beta [K02338; EC 2.7.7.7]
- V5P93_000338: DNA polymerase III subunit delta' [K02341; EC 2.7.7.7]
- xseA (V5P93_000902): exodeoxyribonuclease VII large subunit [K03601; EC 3.1.11.6]
